Organism: Rattus norvegicus

Ligands in cell-cell communication lists:
Gpc3 (Glypican-3): listed by ConnectomeDB2025; inferred from the human pair; PMID 23665349

Receptor: Cd81
Protein name: CD81 antigen